Urea cycle in Agrobacterium tomkonis CFBP 6623

Class: Nitrogen metabolism. Proteins placed by automatic annotation (unreviewed entries).

Sub-pathway: L-ornithine and urea from L-arginine
Step 1 of 1: arginase (EC 3.5.3.1). Genes: arcA (AGR3A_Lc130438, A0A1S7RGN0)
  L-arginine + H2O = urea + L-ornithine [RHEA:20569]
